Organism: Solanum tuberosum
Source: PlantRegMap
Method: promoter scan with the factor's binding motif, no further support

Genes with the motif in their promoter (1208):
DFR, MAL2, NAC2, PGSC0003DMG400000036, PGSC0003DMG400000049, PGSC0003DMG400000150, PGSC0003DMG400000161, PGSC0003DMG400000167, PGSC0003DMG400000242, PGSC0003DMG400000247, PGSC0003DMG400000314, PGSC0003DMG400000350, PGSC0003DMG400000353, PGSC0003DMG400000365, PGSC0003DMG400000388, PGSC0003DMG400000398, PGSC0003DMG400000618, PGSC0003DMG400000728, PGSC0003DMG400000748, PGSC0003DMG400000749, PGSC0003DMG400000777, PGSC0003DMG400000806, PGSC0003DMG400000904, PGSC0003DMG400001039, PGSC0003DMG400001063,
PGSC0003DMG400001128, PGSC0003DMG400001175, PGSC0003DMG400001297, PGSC0003DMG400001329, PGSC0003DMG400001361, PGSC0003DMG400001442, PGSC0003DMG400001445, PGSC0003DMG400001454, PGSC0003DMG400001455, PGSC0003DMG400001464, PGSC0003DMG400001496, PGSC0003DMG400001530, PGSC0003DMG400001603, PGSC0003DMG400001614, PGSC0003DMG400001736, PGSC0003DMG400001802, PGSC0003DMG400001817, PGSC0003DMG400001838, PGSC0003DMG400001847, PGSC0003DMG400001971, PGSC0003DMG400001974, PGSC0003DMG400002015, PGSC0003DMG400002026, PGSC0003DMG400002039, PGSC0003DMG400002084,
PGSC0003DMG400002091, PGSC0003DMG400002107, PGSC0003DMG400002125, PGSC0003DMG400002176, PGSC0003DMG400002215, PGSC0003DMG400002225, PGSC0003DMG400002227, PGSC0003DMG400002303, PGSC0003DMG400002320, PGSC0003DMG400002330, PGSC0003DMG400002415, PGSC0003DMG400002447, PGSC0003DMG400002554, PGSC0003DMG400002621, PGSC0003DMG400002679, PGSC0003DMG400002710, PGSC0003DMG400002723, PGSC0003DMG400002729, PGSC0003DMG400002752, PGSC0003DMG400002928, PGSC0003DMG400002942, PGSC0003DMG400002955, PGSC0003DMG400003001, PGSC0003DMG400003035, PGSC0003DMG400003129,
PGSC0003DMG400003257, PGSC0003DMG400003280, PGSC0003DMG400003309, PGSC0003DMG400003334, PGSC0003DMG400003601, PGSC0003DMG400003736, PGSC0003DMG400003844, PGSC0003DMG400003954, PGSC0003DMG400003962, PGSC0003DMG400004055, PGSC0003DMG400004204, PGSC0003DMG400004214, PGSC0003DMG400004243, PGSC0003DMG400004247, PGSC0003DMG400004273, PGSC0003DMG400004285, PGSC0003DMG400004373, PGSC0003DMG400004538, PGSC0003DMG400004662, PGSC0003DMG400004699, PGSC0003DMG400004768, PGSC0003DMG400004807, PGSC0003DMG400004819, PGSC0003DMG400004844, PGSC0003DMG400004885,
PGSC0003DMG400004895, PGSC0003DMG400005017, PGSC0003DMG400005020, PGSC0003DMG400005052, PGSC0003DMG400005098, PGSC0003DMG400005151, PGSC0003DMG400005293, PGSC0003DMG400005348, PGSC0003DMG400005354, PGSC0003DMG400005423, PGSC0003DMG400005564, PGSC0003DMG400005677, PGSC0003DMG400005752, PGSC0003DMG400005757, PGSC0003DMG400005849, PGSC0003DMG400005854, PGSC0003DMG400005867, PGSC0003DMG400005901, PGSC0003DMG400005969, PGSC0003DMG400006037, PGSC0003DMG400006040, PGSC0003DMG400006042, PGSC0003DMG400006076, PGSC0003DMG400006081, PGSC0003DMG400006084,
PGSC0003DMG400006094, PGSC0003DMG400006100, PGSC0003DMG400006133, PGSC0003DMG400006153, PGSC0003DMG400006185, PGSC0003DMG400006190, PGSC0003DMG400006312, PGSC0003DMG400006348, PGSC0003DMG400006366, PGSC0003DMG400006384, PGSC0003DMG400006387, PGSC0003DMG400006485, PGSC0003DMG400006529, PGSC0003DMG400006560, PGSC0003DMG400006618, PGSC0003DMG400006780, PGSC0003DMG400006793, PGSC0003DMG400006918, PGSC0003DMG400006991, PGSC0003DMG400007026, PGSC0003DMG400007032, PGSC0003DMG400007065, PGSC0003DMG400007074, PGSC0003DMG400007081, PGSC0003DMG400007128,
PGSC0003DMG400007144, PGSC0003DMG400007145, PGSC0003DMG400007162, PGSC0003DMG400007179, PGSC0003DMG400007194, PGSC0003DMG400007218, PGSC0003DMG400007230, PGSC0003DMG400007279, PGSC0003DMG400007282, PGSC0003DMG400007383, PGSC0003DMG400007442, PGSC0003DMG400007516, PGSC0003DMG400007557, PGSC0003DMG400007581, PGSC0003DMG400007716, PGSC0003DMG400007742, PGSC0003DMG400007828, PGSC0003DMG400007847, PGSC0003DMG400007988, PGSC0003DMG400008131, PGSC0003DMG400008142, PGSC0003DMG400008158, PGSC0003DMG400008166, PGSC0003DMG400008170, PGSC0003DMG400008211,
PGSC0003DMG400008215, PGSC0003DMG400008262, PGSC0003DMG400008411, PGSC0003DMG400008488, PGSC0003DMG400008499, PGSC0003DMG400008529, PGSC0003DMG400008574, PGSC0003DMG400008575, PGSC0003DMG400008580, PGSC0003DMG400008591, PGSC0003DMG400008598, PGSC0003DMG400008656, PGSC0003DMG400008659, PGSC0003DMG400008667, PGSC0003DMG400008709, PGSC0003DMG400008712, PGSC0003DMG400008741, PGSC0003DMG400008862, PGSC0003DMG400008869, PGSC0003DMG400008929, PGSC0003DMG400008931, PGSC0003DMG400008932, PGSC0003DMG400008940, PGSC0003DMG400009128, PGSC0003DMG400009163,
PGSC0003DMG400009231, PGSC0003DMG400009317, PGSC0003DMG400009350, PGSC0003DMG400009352, PGSC0003DMG400009433, PGSC0003DMG400009499, PGSC0003DMG400009544, PGSC0003DMG400009555, PGSC0003DMG400009568, PGSC0003DMG400009656, PGSC0003DMG400009787, PGSC0003DMG400009808, PGSC0003DMG400009859, PGSC0003DMG400009907, PGSC0003DMG400009931, PGSC0003DMG400009932, PGSC0003DMG400009947, PGSC0003DMG400009957, PGSC0003DMG400010037, PGSC0003DMG400010062, PGSC0003DMG400010091, PGSC0003DMG400010170, PGSC0003DMG400010175, PGSC0003DMG400010228, PGSC0003DMG400010298,
PGSC0003DMG400010350, PGSC0003DMG400010363, PGSC0003DMG400010426, PGSC0003DMG400010504, PGSC0003DMG400010606, PGSC0003DMG400010727, PGSC0003DMG400010855, PGSC0003DMG400010893, PGSC0003DMG400010912, PGSC0003DMG400011009, PGSC0003DMG400011088, PGSC0003DMG400011109, PGSC0003DMG400011143, PGSC0003DMG400011147, PGSC0003DMG400011166, PGSC0003DMG400011216, PGSC0003DMG400011331, PGSC0003DMG400011399, PGSC0003DMG400011479, PGSC0003DMG400011507, PGSC0003DMG400011546, PGSC0003DMG400011548, PGSC0003DMG400011644, PGSC0003DMG400011649, PGSC0003DMG400011732,
PGSC0003DMG400011840, PGSC0003DMG400012150, PGSC0003DMG400012174, PGSC0003DMG400012224, PGSC0003DMG400012261, PGSC0003DMG400012282, PGSC0003DMG400012480, PGSC0003DMG400012485, PGSC0003DMG400012510, PGSC0003DMG400012687, PGSC0003DMG400012722, PGSC0003DMG400012740, PGSC0003DMG400012785, PGSC0003DMG400012813, PGSC0003DMG400012876, PGSC0003DMG400012904, PGSC0003DMG400012919, PGSC0003DMG400012943, PGSC0003DMG400013002, PGSC0003DMG400013019, PGSC0003DMG400013024, PGSC0003DMG400013095, PGSC0003DMG400013121, PGSC0003DMG400013346, PGSC0003DMG400013357,
PGSC0003DMG400013379, PGSC0003DMG400013468, PGSC0003DMG400013529, PGSC0003DMG400013632, PGSC0003DMG400013646, PGSC0003DMG400013701, PGSC0003DMG400013716, PGSC0003DMG400013838, PGSC0003DMG400013982, PGSC0003DMG400014130, PGSC0003DMG400014182, PGSC0003DMG400014243, PGSC0003DMG400014253, PGSC0003DMG400014276, PGSC0003DMG400014368, PGSC0003DMG400014407, PGSC0003DMG400014420, PGSC0003DMG400014467, PGSC0003DMG400014522, PGSC0003DMG400014543, PGSC0003DMG400014573, PGSC0003DMG400014596, PGSC0003DMG400014666, PGSC0003DMG400014767, PGSC0003DMG400014799,
PGSC0003DMG400014965, PGSC0003DMG400015017, PGSC0003DMG400015062, PGSC0003DMG400015112, PGSC0003DMG400015190, PGSC0003DMG400015228, PGSC0003DMG400015242, PGSC0003DMG400015303, PGSC0003DMG400015328, PGSC0003DMG400015424, PGSC0003DMG400015461, PGSC0003DMG400015507, PGSC0003DMG400015543, PGSC0003DMG400015556, PGSC0003DMG400015601, PGSC0003DMG400015612, PGSC0003DMG400015638, PGSC0003DMG400015642, PGSC0003DMG400015724, PGSC0003DMG400015736, PGSC0003DMG400015836, PGSC0003DMG400015857, PGSC0003DMG400016004, PGSC0003DMG400016116, PGSC0003DMG400016124,
PGSC0003DMG400016127, PGSC0003DMG400016140, PGSC0003DMG400016168, PGSC0003DMG400016189, PGSC0003DMG400016196, PGSC0003DMG400016200, PGSC0003DMG400016252, PGSC0003DMG400016279, PGSC0003DMG400016281, PGSC0003DMG400016305, PGSC0003DMG400016306, PGSC0003DMG400016324, PGSC0003DMG400016367, PGSC0003DMG400016519, PGSC0003DMG400016634, PGSC0003DMG400016635, PGSC0003DMG400016673, PGSC0003DMG400016712, PGSC0003DMG400016785, PGSC0003DMG400016967, PGSC0003DMG400017009, PGSC0003DMG400017255, PGSC0003DMG400017392, PGSC0003DMG400017402, PGSC0003DMG400017422,
PGSC0003DMG400017436, PGSC0003DMG400017491, PGSC0003DMG400017517, PGSC0003DMG400017527, PGSC0003DMG400017535, PGSC0003DMG400017543, PGSC0003DMG400017553, PGSC0003DMG400017561, PGSC0003DMG400017562, PGSC0003DMG400017578, PGSC0003DMG400017597, PGSC0003DMG400017598, PGSC0003DMG400017604, PGSC0003DMG400017609, PGSC0003DMG400017643, PGSC0003DMG400017693, PGSC0003DMG400017736, PGSC0003DMG400017772, PGSC0003DMG400017777, PGSC0003DMG400017892, PGSC0003DMG400017919, PGSC0003DMG400017954, PGSC0003DMG400017966, PGSC0003DMG400018094, PGSC0003DMG400018100,
PGSC0003DMG400018194, PGSC0003DMG400018296, PGSC0003DMG400018428, PGSC0003DMG400018429, PGSC0003DMG400018492, PGSC0003DMG400018500, PGSC0003DMG400018561, PGSC0003DMG400018605, PGSC0003DMG400018665, PGSC0003DMG400018828, PGSC0003DMG400018842, PGSC0003DMG400018854, PGSC0003DMG400018909, PGSC0003DMG400018919, PGSC0003DMG400018950, PGSC0003DMG400018972, PGSC0003DMG400018977, PGSC0003DMG400018980, PGSC0003DMG400019025, PGSC0003DMG400019058, PGSC0003DMG400019123, PGSC0003DMG400019158, PGSC0003DMG400019271, PGSC0003DMG400019293, PGSC0003DMG400019477,
PGSC0003DMG400019532, PGSC0003DMG400019582, PGSC0003DMG400019639, PGSC0003DMG400019722, PGSC0003DMG400019871, PGSC0003DMG400019892, PGSC0003DMG400019924, PGSC0003DMG400019996, PGSC0003DMG400019998, PGSC0003DMG400020009, PGSC0003DMG400020088, PGSC0003DMG400020140, PGSC0003DMG400020172, PGSC0003DMG400020209, PGSC0003DMG400020249, PGSC0003DMG400020319, PGSC0003DMG400020346, PGSC0003DMG400020372, PGSC0003DMG400020386, PGSC0003DMG400020387, PGSC0003DMG400020414, PGSC0003DMG400020488, PGSC0003DMG400020513, PGSC0003DMG400020546, PGSC0003DMG400020553,
PGSC0003DMG400020672, PGSC0003DMG400020673, PGSC0003DMG400020706, PGSC0003DMG400020757, PGSC0003DMG400020812, PGSC0003DMG400020823, PGSC0003DMG400020864, PGSC0003DMG400020868, PGSC0003DMG400020936, PGSC0003DMG400021003, PGSC0003DMG400021099, PGSC0003DMG400021140, PGSC0003DMG400021189, PGSC0003DMG400021255, PGSC0003DMG400021265, PGSC0003DMG400021279, PGSC0003DMG400021302, PGSC0003DMG400021329, PGSC0003DMG400021363, PGSC0003DMG400021378, PGSC0003DMG400021387, PGSC0003DMG400021404, PGSC0003DMG400021418, PGSC0003DMG400021443, PGSC0003DMG400021467,
PGSC0003DMG400021498, PGSC0003DMG400021520, PGSC0003DMG400021606, PGSC0003DMG400021626, PGSC0003DMG400021684, PGSC0003DMG400021702, PGSC0003DMG400021710, PGSC0003DMG400021743, PGSC0003DMG400021768, PGSC0003DMG400021777, PGSC0003DMG400021780, PGSC0003DMG400021801, PGSC0003DMG400021815, PGSC0003DMG400021920, PGSC0003DMG400021923, PGSC0003DMG400021939, PGSC0003DMG400021990, PGSC0003DMG400022139, PGSC0003DMG400022173, PGSC0003DMG400022186, PGSC0003DMG400022190, PGSC0003DMG400022196, PGSC0003DMG400022219, PGSC0003DMG400022254, PGSC0003DMG400022283,
PGSC0003DMG400022294, PGSC0003DMG400022317, PGSC0003DMG400022430, PGSC0003DMG400022449, PGSC0003DMG400022460, PGSC0003DMG400022467, PGSC0003DMG400022528, PGSC0003DMG400022541, PGSC0003DMG400022553, PGSC0003DMG400022639, PGSC0003DMG400022656, PGSC0003DMG400022695, PGSC0003DMG400022698, PGSC0003DMG400022766, PGSC0003DMG400022796, PGSC0003DMG400022829, PGSC0003DMG400022987, PGSC0003DMG400023037, PGSC0003DMG400023095, PGSC0003DMG400023144, PGSC0003DMG400023216, PGSC0003DMG400023264, PGSC0003DMG400023292, PGSC0003DMG400023317, PGSC0003DMG400023322,
PGSC0003DMG400023353, PGSC0003DMG400023424, PGSC0003DMG400023512, PGSC0003DMG400023513, PGSC0003DMG400023520, PGSC0003DMG400023564, PGSC0003DMG400023623, PGSC0003DMG400023659, PGSC0003DMG400023803, PGSC0003DMG400023852, PGSC0003DMG400023875, PGSC0003DMG400023930, PGSC0003DMG400023936, PGSC0003DMG400023970, PGSC0003DMG400023977, PGSC0003DMG400024061, PGSC0003DMG400024062, PGSC0003DMG400024111, PGSC0003DMG400024166, PGSC0003DMG400024220, PGSC0003DMG400024335, PGSC0003DMG400024339, PGSC0003DMG400024450, PGSC0003DMG400024482, PGSC0003DMG400024525,
PGSC0003DMG400024773, PGSC0003DMG400024780, PGSC0003DMG400024799, PGSC0003DMG400024810, PGSC0003DMG400024811, PGSC0003DMG400024933, PGSC0003DMG400024980, PGSC0003DMG400025008, PGSC0003DMG400025028, PGSC0003DMG400025208, PGSC0003DMG400025215, PGSC0003DMG400025221, PGSC0003DMG400025276, PGSC0003DMG400025319, PGSC0003DMG400025384, PGSC0003DMG400025400, PGSC0003DMG400025527, PGSC0003DMG400025787, PGSC0003DMG400025839, PGSC0003DMG400025894, PGSC0003DMG400025915, PGSC0003DMG400025990, PGSC0003DMG400025996, PGSC0003DMG400026047, PGSC0003DMG400026081,
PGSC0003DMG400026163, PGSC0003DMG400026196, PGSC0003DMG400026283, PGSC0003DMG400026284, PGSC0003DMG400026302, PGSC0003DMG400026360, PGSC0003DMG400026401, PGSC0003DMG400026414, PGSC0003DMG400026476, PGSC0003DMG400026477, PGSC0003DMG400026532, PGSC0003DMG400026552, PGSC0003DMG400026583, PGSC0003DMG400026611, PGSC0003DMG400026613, PGSC0003DMG400026630, PGSC0003DMG400026701, PGSC0003DMG400026717, PGSC0003DMG400026846, PGSC0003DMG400026941, PGSC0003DMG400026963, PGSC0003DMG400026987, PGSC0003DMG400027130, PGSC0003DMG400027156, PGSC0003DMG400027287,
PGSC0003DMG400027385, PGSC0003DMG400027459, PGSC0003DMG400027535, PGSC0003DMG400027574, PGSC0003DMG400027723, PGSC0003DMG400027732, PGSC0003DMG400027742, PGSC0003DMG400027807, PGSC0003DMG400027835, PGSC0003DMG400028038, PGSC0003DMG400028073, PGSC0003DMG400028139, PGSC0003DMG400028243, PGSC0003DMG400028355, PGSC0003DMG400028393, PGSC0003DMG400028478, PGSC0003DMG400028502, PGSC0003DMG400028511, PGSC0003DMG400028619, PGSC0003DMG400028630, PGSC0003DMG400028637, PGSC0003DMG400028728, PGSC0003DMG400028735, PGSC0003DMG400028771, PGSC0003DMG400028949,
PGSC0003DMG400029266, PGSC0003DMG400029273, PGSC0003DMG400029301, PGSC0003DMG400029377, PGSC0003DMG400029407, PGSC0003DMG400029524, PGSC0003DMG400029540, PGSC0003DMG400029547, PGSC0003DMG400029644, PGSC0003DMG400029692, PGSC0003DMG400029704, PGSC0003DMG400029708, PGSC0003DMG400029772, PGSC0003DMG400029776, PGSC0003DMG400029845, PGSC0003DMG400029888, PGSC0003DMG400029899, PGSC0003DMG400029930, PGSC0003DMG400029965, PGSC0003DMG400030048, PGSC0003DMG400030052, PGSC0003DMG400030074, PGSC0003DMG400030270, PGSC0003DMG400030302, PGSC0003DMG400030328,
PGSC0003DMG400030429, PGSC0003DMG400030441, PGSC0003DMG400030522, PGSC0003DMG400030544, PGSC0003DMG400030614, PGSC0003DMG400030721, PGSC0003DMG400030824, PGSC0003DMG400030853, PGSC0003DMG400030911, PGSC0003DMG400030946, PGSC0003DMG400031040, PGSC0003DMG400031074, PGSC0003DMG400031092, PGSC0003DMG400031151, PGSC0003DMG400031232, PGSC0003DMG400031355, PGSC0003DMG400031376, PGSC0003DMG400031428, PGSC0003DMG400031786, PGSC0003DMG400031789, PGSC0003DMG400032145, PGSC0003DMG400032151, PGSC0003DMG400032198, PGSC0003DMG400032265, PGSC0003DMG400032276,
PGSC0003DMG400032567, PGSC0003DMG400032580, PGSC0003DMG400033118, PGSC0003DMG400033126, PGSC0003DMG400033581, PGSC0003DMG400033639, PGSC0003DMG400033687, PGSC0003DMG400033871, PGSC0003DMG400034122, PGSC0003DMG400034308, PGSC0003DMG400034322, PGSC0003DMG400034368, PGSC0003DMG400034397, PGSC0003DMG400034404, PGSC0003DMG400034436, PGSC0003DMG400034443, PGSC0003DMG400034458, PGSC0003DMG400034501, PGSC0003DMG400034509, PGSC0003DMG400034514, PGSC0003DMG400034523, PGSC0003DMG400034588, PGSC0003DMG400034660, PGSC0003DMG400034673, PGSC0003DMG400034745,
PGSC0003DMG400034803, PGSC0003DMG400034809, PGSC0003DMG400034812, PGSC0003DMG400034843, PGSC0003DMG400034858, PGSC0003DMG400034859, PGSC0003DMG400034867, PGSC0003DMG400034869, PGSC0003DMG400034905, PGSC0003DMG400034951, PGSC0003DMG400034997, PGSC0003DMG400035014, PGSC0003DMG400035022, PGSC0003DMG400035034, PGSC0003DMG400035053, PGSC0003DMG400035096, PGSC0003DMG400035099, PGSC0003DMG400035105, PGSC0003DMG400035120, PGSC0003DMG400035145, PGSC0003DMG400035146, PGSC0003DMG400035149, PGSC0003DMG400035161, PGSC0003DMG400035162, PGSC0003DMG400035169,
PGSC0003DMG400035208, PGSC0003DMG400035241, PGSC0003DMG400035246, PGSC0003DMG400035247, PGSC0003DMG400035250, PGSC0003DMG400035272, PGSC0003DMG400035275, PGSC0003DMG400035308, PGSC0003DMG400035313, PGSC0003DMG400035352, PGSC0003DMG400035375, PGSC0003DMG400035470, PGSC0003DMG400035504, PGSC0003DMG400035544, PGSC0003DMG400035549, PGSC0003DMG400035581, PGSC0003DMG400035582, PGSC0003DMG400035594, PGSC0003DMG400035600, PGSC0003DMG400035630, PGSC0003DMG400035637, PGSC0003DMG400035656, PGSC0003DMG400035690, PGSC0003DMG400035707, PGSC0003DMG400035743,
PGSC0003DMG400035800, PGSC0003DMG400035811, PGSC0003DMG400035836, PGSC0003DMG400035861, PGSC0003DMG400035873, PGSC0003DMG400035883, PGSC0003DMG400035894, PGSC0003DMG400035907, PGSC0003DMG400035952, PGSC0003DMG400035960, PGSC0003DMG400035977, PGSC0003DMG400036010, PGSC0003DMG400036011, PGSC0003DMG400036051, PGSC0003DMG400036053, PGSC0003DMG400036116, PGSC0003DMG400036130, PGSC0003DMG400036138, PGSC0003DMG400036182, PGSC0003DMG400036233, PGSC0003DMG400036249, PGSC0003DMG400036259, PGSC0003DMG400036260, PGSC0003DMG400036282, PGSC0003DMG400036362,
PGSC0003DMG400036387, PGSC0003DMG400036390, PGSC0003DMG400036402, PGSC0003DMG400036441, PGSC0003DMG400036462, PGSC0003DMG400036464, PGSC0003DMG400036472, PGSC0003DMG400036508, PGSC0003DMG400036542, PGSC0003DMG400036558, PGSC0003DMG400036573, PGSC0003DMG400036621, PGSC0003DMG400036650, PGSC0003DMG400036664, PGSC0003DMG400036707, PGSC0003DMG400036751, PGSC0003DMG400036805, PGSC0003DMG400036864, PGSC0003DMG400036931, PGSC0003DMG400037005, PGSC0003DMG400037011, PGSC0003DMG400037033, PGSC0003DMG400037037, PGSC0003DMG400037059, PGSC0003DMG400037060,
PGSC0003DMG400037062, PGSC0003DMG400037089, PGSC0003DMG400037126, PGSC0003DMG400037128, PGSC0003DMG400037189, PGSC0003DMG400037193, PGSC0003DMG400037224, PGSC0003DMG400037238, PGSC0003DMG400037314, PGSC0003DMG400037319, PGSC0003DMG400037347, PGSC0003DMG400037410, PGSC0003DMG400037447, PGSC0003DMG400037488, PGSC0003DMG400037524, PGSC0003DMG400037576, PGSC0003DMG400037577, PGSC0003DMG400037669, PGSC0003DMG400037679, PGSC0003DMG400037704, PGSC0003DMG400037741, PGSC0003DMG400037765, PGSC0003DMG400037768, PGSC0003DMG400037810, PGSC0003DMG400037847,
PGSC0003DMG400037899, PGSC0003DMG400037936, PGSC0003DMG400037993, PGSC0003DMG400037999, PGSC0003DMG400038112, PGSC0003DMG400038160, PGSC0003DMG400038189, PGSC0003DMG400038201, PGSC0003DMG400038202, PGSC0003DMG400038238, PGSC0003DMG400038304, PGSC0003DMG400038371, PGSC0003DMG400038374, PGSC0003DMG400038382, PGSC0003DMG400038450, PGSC0003DMG400038459, PGSC0003DMG400038465, PGSC0003DMG400038486, PGSC0003DMG400038525, PGSC0003DMG400038541, PGSC0003DMG400038549, PGSC0003DMG400038567, PGSC0003DMG400038583, PGSC0003DMG400038674, PGSC0003DMG400038689,
PGSC0003DMG400038713, PGSC0003DMG400038740, PGSC0003DMG400038764, PGSC0003DMG400038767, PGSC0003DMG400038790, PGSC0003DMG400038806, PGSC0003DMG400038826, PGSC0003DMG400038858, PGSC0003DMG400038891, PGSC0003DMG400038893, PGSC0003DMG400038942, PGSC0003DMG400038943, PGSC0003DMG400038944, PGSC0003DMG400038976, PGSC0003DMG400038991, PGSC0003DMG400039064, PGSC0003DMG400039096, PGSC0003DMG400039107, PGSC0003DMG400039116, PGSC0003DMG400039128, PGSC0003DMG400039133, PGSC0003DMG400039164, PGSC0003DMG400039175, PGSC0003DMG400039192, PGSC0003DMG400039196,
PGSC0003DMG400039234, PGSC0003DMG400039261, PGSC0003DMG400039273, PGSC0003DMG400039277, PGSC0003DMG400039278, PGSC0003DMG400039333, PGSC0003DMG400039345, PGSC0003DMG400039369, PGSC0003DMG400039379, PGSC0003DMG400039499, PGSC0003DMG400039515, PGSC0003DMG400039595, PGSC0003DMG400039662, PGSC0003DMG400039682, PGSC0003DMG400039732, PGSC0003DMG400039746, PGSC0003DMG400039759, PGSC0003DMG400039770, PGSC0003DMG400039783, PGSC0003DMG400039788, PGSC0003DMG400039799, PGSC0003DMG400039802, PGSC0003DMG400039813, PGSC0003DMG400039820, PGSC0003DMG400039850,
PGSC0003DMG400039949, PGSC0003DMG400039987, PGSC0003DMG400040032, PGSC0003DMG400040040, PGSC0003DMG400040052, PGSC0003DMG400040075, PGSC0003DMG400040082, PGSC0003DMG400040145, PGSC0003DMG400040193, PGSC0003DMG400040216, PGSC0003DMG400040240, PGSC0003DMG400040247, PGSC0003DMG400040256, PGSC0003DMG400040297, PGSC0003DMG400040331, PGSC0003DMG400040390, PGSC0003DMG400040431, PGSC0003DMG400040438, PGSC0003DMG400040468, PGSC0003DMG400040576, PGSC0003DMG400040584, PGSC0003DMG400040602, PGSC0003DMG400040628, PGSC0003DMG400040650, PGSC0003DMG400040692,
PGSC0003DMG400040695, PGSC0003DMG400040720, PGSC0003DMG400040729, PGSC0003DMG400040755, PGSC0003DMG400040774, PGSC0003DMG400040806, PGSC0003DMG400040823, PGSC0003DMG400040829, PGSC0003DMG400040862, PGSC0003DMG400040917, PGSC0003DMG400040921, PGSC0003DMG400041102, PGSC0003DMG400041130, PGSC0003DMG400041135, PGSC0003DMG400041175, PGSC0003DMG400041191, PGSC0003DMG400041207, PGSC0003DMG400041286, PGSC0003DMG400041327, PGSC0003DMG400041335, PGSC0003DMG400041356, PGSC0003DMG400041357, PGSC0003DMG400041385, PGSC0003DMG400041423, PGSC0003DMG400041428,
PGSC0003DMG400041442, PGSC0003DMG400041445, PGSC0003DMG400041469, PGSC0003DMG400041499, PGSC0003DMG400041518, PGSC0003DMG400041558, PGSC0003DMG400041570, PGSC0003DMG400041616, PGSC0003DMG400041638, PGSC0003DMG400041679, PGSC0003DMG400041720, PGSC0003DMG400041786, PGSC0003DMG400041841, PGSC0003DMG400041845, PGSC0003DMG400041904, PGSC0003DMG400041921, PGSC0003DMG400042069, PGSC0003DMG400042177, PGSC0003DMG400042224, PGSC0003DMG400042236, PGSC0003DMG400042298, PGSC0003DMG400042338, PGSC0003DMG400042392, PGSC0003DMG400042394, PGSC0003DMG400042489,
PGSC0003DMG400042533, PGSC0003DMG400042595, PGSC0003DMG400042597, PGSC0003DMG400042637, PGSC0003DMG400042700, PGSC0003DMG400042716, PGSC0003DMG400042801, PGSC0003DMG400042818, PGSC0003DMG400042820, PGSC0003DMG400042822, PGSC0003DMG400042867, PGSC0003DMG400042900, PGSC0003DMG400042928, PGSC0003DMG400042939, PGSC0003DMG400042974, PGSC0003DMG400042983, PGSC0003DMG400043005, PGSC0003DMG400043036, PGSC0003DMG400043040, PGSC0003DMG400043047, PGSC0003DMG400043067, PGSC0003DMG400043115, PGSC0003DMG400043141, PGSC0003DMG400043152, PGSC0003DMG400043194,
PGSC0003DMG400043250, PGSC0003DMG400043279, PGSC0003DMG400043283, PGSC0003DMG400043295, PGSC0003DMG400043337, PGSC0003DMG400043424, PGSC0003DMG400043495, PGSC0003DMG400043549, PGSC0003DMG400043565, PGSC0003DMG400043582, PGSC0003DMG400043621, PGSC0003DMG400043662, PGSC0003DMG400043679, PGSC0003DMG400043682, PGSC0003DMG400043690, PGSC0003DMG400043720, PGSC0003DMG400043750, PGSC0003DMG400043787, PGSC0003DMG400043797, PGSC0003DMG400043809, PGSC0003DMG400043836, PGSC0003DMG400043845, PGSC0003DMG400043859, PGSC0003DMG400044029, PGSC0003DMG400044045,
PGSC0003DMG400044076, PGSC0003DMG400044077, PGSC0003DMG400044126, PGSC0003DMG400044127, PGSC0003DMG400044174, PGSC0003DMG400044229, PGSC0003DMG400044247, PGSC0003DMG400044293, PGSC0003DMG400044350, PGSC0003DMG400044353, PGSC0003DMG400044408, PGSC0003DMG400044434, PGSC0003DMG400044531, PGSC0003DMG400044549, PGSC0003DMG400044553, PGSC0003DMG400044570, PGSC0003DMG400044575, PGSC0003DMG400044653, PGSC0003DMG400044695, PGSC0003DMG400044745, PGSC0003DMG400044825, PGSC0003DMG400044848, PGSC0003DMG400044868, PGSC0003DMG400044886, PGSC0003DMG400044907,
PGSC0003DMG400044945, PGSC0003DMG400044961, PGSC0003DMG400044979, PGSC0003DMG400045008, PGSC0003DMG400045029, PGSC0003DMG400045055, PGSC0003DMG400045069, PGSC0003DMG400045070, PGSC0003DMG400045080, PGSC0003DMG400045085, PGSC0003DMG400045148, PGSC0003DMG400045182, PGSC0003DMG400045265, PGSC0003DMG400045269, PGSC0003DMG400045336, PGSC0003DMG400045354, PGSC0003DMG400045368, PGSC0003DMG400045404, PGSC0003DMG400045409, PGSC0003DMG400045412, PGSC0003DMG400045459, PGSC0003DMG400045512, PGSC0003DMG400045540, PGSC0003DMG400045545, PGSC0003DMG400045558,
PGSC0003DMG400045594, PGSC0003DMG400045598, PGSC0003DMG400045599, PGSC0003DMG400045607, PGSC0003DMG400045642, PGSC0003DMG400045646, PGSC0003DMG400045677, PGSC0003DMG400045702, PGSC0003DMG400045724, PGSC0003DMG400045740, PGSC0003DMG400045782, PGSC0003DMG400045794, PGSC0003DMG400045801, PGSC0003DMG400045860, PGSC0003DMG400045878, PGSC0003DMG400045879, PGSC0003DMG400045947, PGSC0003DMG400046001, PGSC0003DMG400046039, PGSC0003DMG400046041, PGSC0003DMG400046064, PGSC0003DMG400046072, PGSC0003DMG400046143, PGSC0003DMG400046149, PGSC0003DMG400046169,
PGSC0003DMG400046218, PGSC0003DMG400046228, PGSC0003DMG400046280, PGSC0003DMG400046347, PGSC0003DMG400046396, PGSC0003DMG400046448, PGSC0003DMG400046458, PGSC0003DMG400046467, PGSC0003DMG400046489, PGSC0003DMG400046533, PGSC0003DMG400046537, PGSC0003DMG400046587, PGSC0003DMG400046646, PGSC0003DMG400046659, PGSC0003DMG400046668, PGSC0003DMG400046678, PGSC0003DMG400046740, PGSC0003DMG400046749, PGSC0003DMG400046780, PGSC0003DMG400046789, PGSC0003DMG400046792, PGSC0003DMG400046818, PGSC0003DMG400046824, PGSC0003DMG400046856, PGSC0003DMG400046879,
PGSC0003DMG400046922, PGSC0003DMG400046954, PGSC0003DMG400047005, PGSC0003DMG400047013, PGSC0003DMG400047048, PGSC0003DMG400047053, PGSC0003DMG400047054, PGSC0003DMG400047056, PGSC0003DMG400047063, PGSC0003DMG400047109, PGSC0003DMG400047113, PGSC0003DMG400047114, PGSC0003DMG400047185, PGSC0003DMG400047206, PGSC0003DMG400047279, PGSC0003DMG400047284, PGSC0003DMG400047345, PGSC0003DMG401000083, PGSC0003DMG401000410, PGSC0003DMG401002349, PGSC0003DMG401002701, PGSC0003DMG401002858, PGSC0003DMG401003815, PGSC0003DMG401004281, PGSC0003DMG401005724,
PGSC0003DMG401005999, PGSC0003DMG401006689, PGSC0003DMG401006926, PGSC0003DMG401009662, PGSC0003DMG401011368, PGSC0003DMG401012455, PGSC0003DMG401012897, PGSC0003DMG401013065, PGSC0003DMG401013923, PGSC0003DMG401014514, PGSC0003DMG401014601, PGSC0003DMG401015009, PGSC0003DMG401016399, PGSC0003DMG401018005, PGSC0003DMG401018896, PGSC0003DMG401020301, PGSC0003DMG401021876, PGSC0003DMG401021921, PGSC0003DMG401023052, PGSC0003DMG401023845, PGSC0003DMG401024921, PGSC0003DMG401024975, PGSC0003DMG401025057, PGSC0003DMG401025318, PGSC0003DMG401025863,
PGSC0003DMG401025960, PGSC0003DMG401026034, PGSC0003DMG401026390, PGSC0003DMG401026585, PGSC0003DMG401026992, PGSC0003DMG401027553, PGSC0003DMG401028313, PGSC0003DMG401028785, PGSC0003DMG401028796, PGSC0003DMG401029222, PGSC0003DMG401030729, PGSC0003DMG402000111, PGSC0003DMG402000528, PGSC0003DMG402000790, PGSC0003DMG402001308, PGSC0003DMG402002548, PGSC0003DMG402004125, PGSC0003DMG402004569, PGSC0003DMG402007970, PGSC0003DMG402010449, PGSC0003DMG402010991, PGSC0003DMG402011138, PGSC0003DMG402011998, PGSC0003DMG402012227, PGSC0003DMG402014290,
PGSC0003DMG402016370, PGSC0003DMG402017925, PGSC0003DMG402017962, PGSC0003DMG402017980, PGSC0003DMG402019086, PGSC0003DMG402019213, PGSC0003DMG402019891, PGSC0003DMG402020104, PGSC0003DMG402020715, PGSC0003DMG402021239, PGSC0003DMG402021510, PGSC0003DMG402022702, PGSC0003DMG402023533, PGSC0003DMG402023845, PGSC0003DMG402024041, PGSC0003DMG402024163, PGSC0003DMG402025863, PGSC0003DMG402026315, PGSC0003DMG402027166, PGSC0003DMG402027917, PGSC0003DMG402028588, PGSC0003DMG402028829, PGSC0003DMG402030024, PGSC0003DMG402030312, PGSC0003DMG402030822,
PGSC0003DMG402032547, PGSC0003DMG403002701, PGSC0003DMG403004568, PGSC0003DMG403005999, PGSC0003DMG403006826, PGSC0003DMG403015244, PGSC0003DMG403027860, PPA1

Regulon: PGSC0003DMG400023717 targets
